Pathway: Amino sugar and nucleotide sugar metabolism - Aspergillus oryzae
KEGG pathway aor00520
Organism: Aspergillus oryzae (Eukaryotes > Fungi > Ascomycetes > Eurotiomycetes)
Projected from a reference pathway through KEGG orthologs, so not all of it need apply to this organism.
Class: Metabolism > Carbohydrate metabolism

UDP-GlcNAc biosynthesis, eukaryotes, Fru-6P => UDP-GlcNAc (module M00892, complete in this genome)
(1) D-Fructose 6-phosphate => D-Glucosamine 6-phosphate. L-Glutamine + D-Fructose 6-phosphate <=> L-Glutamate + D-Glucosamine 6-phosphate (R00768, EC 2.6.1.16). Catalysed by glutamine---fructose-6-phosphate transaminase (isomerizing): unnamed protein product (AO090003000003), unnamed protein product (AO090003001475).
(2) D-Glucosamine 6-phosphate => N-Acetyl-D-glucosamine 6-phosphate. Acetyl-CoA + D-Glucosamine 6-phosphate <=> CoA + N-Acetyl-D-glucosamine 6-phosphate (R02058, EC 2.3.1.4). Catalysed by glucosamine-phosphate N-acetyltransferase: unnamed protein product (AO090120000132).
(3) N-Acetyl-D-glucosamine 6-phosphate <=> N-Acetyl-alpha-D-glucosamine 1-phosphate (R08193, EC 5.4.2.3). Catalysed by phosphoacetylglucosamine mutase: unnamed protein product (AO090001000429).
(4) N-Acetyl-alpha-D-glucosamine 1-phosphate => UDP-N-acetyl-alpha-D-glucosamine. UTP + N-Acetyl-alpha-D-glucosamine 1-phosphate <=> Diphosphate + UDP-N-acetyl-alpha-D-glucosamine (R00416, EC 2.7.7.23). Catalysed by UDP-N-acetylglucosamine/UDP-N-acetylgalactosamine diphosphorylase: unnamed protein product (AO090038000595).

UDP-Glc biosynthesis, Glc => UDP-Glc (module M00549, complete in this genome)
(1) alpha-D-Glucose => alpha-D-Glucose 6-phosphate. ATP + alpha-D-Glucose <=> ADP + alpha-D-Glucose 6-phosphate (R01786, EC 2.7.1.1). Catalysed by hexokinase: unnamed protein product (AO090001000710), unnamed protein product (AO090005000003), unnamed protein product (AO090005000083), unnamed protein product (AO090120000109).
(2) alpha-D-Glucose 6-phosphate <=> D-Glucose 1-phosphate. D-Glucose 1-phosphate <=> alpha-D-Glucose 6-phosphate (R00959, EC 5.4.2.2). Catalysed by phosphoglucomutase: unnamed protein product (AO090003000746), unnamed protein product (AO090011000487).
(3) D-Glucose 1-phosphate <=> UDP-glucose. UTP + D-Glucose 1-phosphate <=> Diphosphate + UDP-glucose (R00289, EC 2.7.7.9). Catalysed by UTP--glucose-1-phosphate uridylyltransferase: unnamed protein product (AO090038000558).

GDP-Man biosynthesis, Man => GDP-Man (module M01015, complete in this genome)
(1) D-Mannose => D-Mannose 6-phosphate. ATP + D-Mannose <=> ADP + D-Mannose 6-phosphate (R01326, EC 2.7.1.1). Catalysed by hexokinase: unnamed protein product.
(2) D-Mannose 6-phosphate <=> D-Mannose 1-phosphate (R01818, EC 5.4.2.8). Catalysed by phosphomannomutase: unnamed protein product (AO090001000101); phosphomannomutase: unnamed protein product (AO090003000030).
(3) D-Mannose 1-phosphate <=> GDP-mannose. GTP + D-Mannose 1-phosphate <=> Diphosphate + GDP-mannose (R00885, EC 2.7.7.13). Catalysed by mannose-1-phosphate guanylyltransferase: unnamed protein product (AO090003000189), unnamed protein product (AO090003001069).

UDP-Gal biosynthesis, Gal => UDP-Gal (module M00554, complete in this genome)
(1) alpha-D-Galactose => alpha-D-Galactose 1-phosphate. ATP + alpha-D-Galactose <=> ADP + alpha-D-Galactose 1-phosphate (R01092, EC 2.7.1.6). Catalysed by galactokinase: unnamed protein product (AO090003000570).
(2) alpha-D-Galactose 1-phosphate <=> UDP-alpha-D-galactose. UDP-glucose + alpha-D-Galactose 1-phosphate <=> D-Glucose 1-phosphate + UDP-alpha-D-galactose (R00955, EC 2.7.7.12). Catalysed by UDPglucose--hexose-1-phosphate uridylyltransferase: unnamed protein product (AO090026000490).

UDP-Galf biosynthesis, UDP-Glc => UDP-Galf (module M01004, complete in this genome)
(1) UDP-glucose <=> UDP-alpha-D-galactose (R00291, EC 5.1.3.2). Catalysed by UDP-glucose 4-epimerase: unnamed protein product (AO090005001490), unnamed protein product (AO090010000463).
(2) UDP-alpha-D-galactose <=> UDP-alpha-D-galactofuranose (R00505, EC 5.4.99.9). Catalysed by UDP-galactopyranose mutase: unnamed protein product (AO090012000855).

UDP-Xyl/L-Ara biosynthesis, UDP-Glc => UDP-Xyl => UDP-L-Ala (module M00997, partly present)
(1) UDP-glucose => UDP-glucuronate. UDP-glucose + H2O + 2 NAD+ <=> UDP-glucuronate + 2 NADH + 2 H+ (R00286, EC 1.1.1.22). Catalysed by UDPglucose 6-dehydrogenase: unnamed protein product (AO090001000557), unnamed protein product (AO090005000972), unnamed protein product (AO090010000065).
(2) UDP-glucuronate => UDP-D-xylose. UDP-glucuronate <=> UDP-D-xylose + CO2 (R01384, EC 4.1.1.35). Catalysed by UDP-glucuronate decarboxylase: unnamed protein product (AO090001000558), unnamed protein product (AO090003000794).
(3) UDP-D-xylose <=> UDP-L-arabinose. Reaction R01473. No gene is listed for this step.

Further reactions
  UDP-N-acetyl-3-(1-carboxyvinyl)-D-glucosamine => UDP-N-acetylmuramate. UDP-N-acetylmuramate + NAD+ <=> UDP-N-acetyl-3-(1-carboxyvinyl)-D-glucosamine + NADH + H+ (R03191, EC 1.3.1.98). Catalysed by UDP-N-acetylmuramate dehydrogenase: unnamed protein product (AO090138000018).
  UDP-N-acetyl-3-(1-carboxyvinyl)-D-glucosamine => UDP-N-acetylmuramate. UDP-N-acetylmuramate + NADP+ <=> UDP-N-acetyl-3-(1-carboxyvinyl)-D-glucosamine + NADPH + H+ (R03192, EC 1.3.1.98). Catalysed by UDP-N-acetylmuramate dehydrogenase: unnamed protein product.
  N-Acetyl-alpha-D-galactosamine 1-phosphate <=> UDP-N-acetyl-D-galactosamine. UTP + N-Acetyl-alpha-D-galactosamine 1-phosphate <=> Diphosphate + UDP-N-acetyl-D-galactosamine (R10183, EC 2.7.7.83). Catalysed by UDP-N-acetylglucosamine/UDP-N-acetylgalactosamine diphosphorylase: unnamed protein product.
  D-Fructose 6-phosphate <=> D-Mannose 6-phosphate. D-Mannose 6-phosphate <=> D-Fructose 6-phosphate (R00772, EC 5.3.1.8). Catalysed by mannose-6-phosphate isomerase: unnamed protein product (AO090011000454), unnamed protein product (AO090012000554), unnamed protein product (AO090023000719).
  D-Glucosamine 6-phosphate => D-Fructose 6-phosphate. D-Glucosamine 6-phosphate + H2O <=> D-Fructose 6-phosphate + Ammonia (R00765, EC 3.5.99.6). Catalysed by glucosamine-6-phosphate deaminase: unnamed protein product (AO090103000020).
  UDP-N-acetyl-alpha-D-glucosamine => Chitin. UDP-N-acetyl-alpha-D-glucosamine + Chitin <=> UDP + Chitin (R02335, EC 2.4.1.16). Catalysed by chitin synthase: unnamed protein product (AO090005000579), unnamed protein product (AO090005001370), unnamed protein product (AO090011000449), unnamed protein product (AO090012000084), unnamed protein product (AO090026000212), unnamed protein product (AO090026000321), unnamed protein product (AO090026000323), unnamed protein product (AO090113000128), unnamed protein product (AO090206000079), unnamed protein product (AO090701000589).
  Chitin => N-Acetyl-D-glucosamine. Chitin + H2O <=> N-Acetyl-D-glucosamine + Chitin (R01206, EC 3.2.1.14). Catalysed by chitinase: unnamed protein product (AO090003000464), unnamed protein product (AO090003000680), unnamed protein product (AO090003000988), unnamed protein product (AO090005000244), unnamed protein product (AO090005000815), unnamed protein product (AO090012000041), unnamed protein product (AO090020000231), unnamed protein product (AO090023000367), unnamed protein product (AO090102000563), unnamed protein product (AO090102000586), unnamed protein product (AO090103000218), unnamed protein product (AO090113000019).
  N-Acetyl-D-glucosamine 6-phosphate => D-Glucosamine 6-phosphate. N-Acetyl-D-glucosamine 6-phosphate + H2O <=> D-Glucosamine 6-phosphate + Acetate (R02059, EC 3.5.1.25). Catalysed by N-acetylglucosamine-6-phosphate deacetylase: unnamed protein product (AO090103000023).
  D-Glucosamine => D-Glucosamine 6-phosphate. ATP + D-Glucosamine <=> ADP + D-Glucosamine 6-phosphate (R01961, EC 2.7.1.1). Catalysed by hexokinase: unnamed protein product.
  Chitosan => D-Glucosaminide. Chitosan + H2O <=> D-Glucosaminide + Chitosan (R02833, EC 3.2.1.132). Catalysed by chitosanase: unnamed protein product (AO090011000027), unnamed protein product (AO090113000063), unnamed protein product (AO090124000065).
  D-Glucosaminide => D-Glucosamine. D-Glucosamine + D-Glucosaminide <=> D-Glucosaminide + H2O (R01966, EC 3.2.1.165). Catalysed by exo-1,4-beta-D-glucosaminidase: unnamed protein product (AO090003001410).
  Chitin => Chitobiose. Chitin + H2O <=> Chitobiose + Chitin (R02334, EC 3.2.1.14). Catalysed by chitinase: unnamed protein product.
  Chitobiose => N-Acetyl-D-glucosamine. Chitobiose + H2O <=> 2 N-Acetyl-D-glucosamine (R00022, EC 3.2.1.52). Catalysed by beta-N-acetylhexosaminidase: unnamed protein product (AO090003000741), unnamed protein product (AO090103000019); hexosaminidase: unnamed protein product (AO090005000639), unnamed protein product (AO090023000131), unnamed protein product (AO090701000314).
  N-Acetylmuramic acid 6-phosphate <=> N-Acetyl-D-glucosamine 6-phosphate. (R)-Lactate + N-Acetyl-D-glucosamine 6-phosphate <=> N-Acetylmuramic acid 6-phosphate + H2O (R08555, EC 4.2.1.126). Catalysed by N-acetylmuramic acid 6-phosphate etherase: unnamed protein product (AO090102000400).
  alpha-D-Glucose 6-phosphate <=> beta-D-Fructose 6-phosphate (R02740, EC 5.3.1.9). Catalysed by glucose-6-phosphate isomerase: unnamed protein product (AO090011000659).
  alpha-D-Glucose 6-phosphate <=> D-Fructose 6-phosphate (R13199, EC 5.3.1.9). Catalysed by glucose-6-phosphate isomerase: unnamed protein product.
  1,4-beta-D-Xylan => D-Xylose. D-Xylose + 1,4-beta-D-Xylan <=> 1,4-beta-D-Xylan + H2O (R01433, EC 3.2.1.37). Catalysed by xylan 1,4-beta-xylosidase: unnamed protein product (AO090005000986), unnamed protein product (AO090011000140), unnamed protein product (AO090103000120).
  Arabinan => L-Arabinose. Arabinan + H2O <=> Arabinan + L-Arabinose (R01762, EC 3.2.1.55). Catalysed by alpha-L-arabinofuranosidase: unnamed protein product (AO090012000298), unnamed protein product (AO090020000712), unnamed protein product (AO090124000023); non-reducing end alpha-L-arabinofuranosidase: unnamed protein product (AO090023000001).
  D-Fructose => D-Fructose 6-phosphate. ATP + D-Fructose <=> ADP + D-Fructose 6-phosphate (R00760, EC 2.7.1.1). Catalysed by hexokinase: unnamed protein product.

Compounds on the reference map, across all species
UDP-glucose; D-Glucose; UDP-N-acetyl-alpha-D-glucosamine; UDP-alpha-D-galactose; D-Fructose 6-phosphate; D-Fructose; GDP-mannose; D-Glucose 1-phosphate; CMP-N-acetylneuraminate; N-Acetyl-D-glucosamine; D-Mannose; UDP-glucuronate; D-Xylose; UDP-D-xylose; D-Glucuronate; UDP-N-acetyl-D-galactosamine; D-Arabinose; L-Arabinose; alpha-D-Glucose; N-Acetylneuraminate; D-Mannose 6-phosphate; GDP-L-fucose; D-Glucosamine; D-Galacturonate; D-Glucosamine 6-phosphate; N-Acetyl-D-glucosamine 6-phosphate; GDP-glucose; alpha-D-Galactose 1-phosphate; Chitin; ADP-glucose; CDP-glucose; UDP-D-galacturonate; D-Mannose 1-phosphate; N-Acetyl-D-mannosamine; alpha-D-Glucose 6-phosphate; Pectin; Chitosan; UDP-L-arabinose; GDP-D-mannuronate; alpha-D-Galactose; Ferricytochrome b5; Ferrocytochrome b5; L-Fucose; UDP-N-acetylmuramate; N-Acetyl-D-galactosamine; UDP-N-acetyl-D-mannosamine; CDP-4-dehydro-6-deoxy-D-glucose; GDP-4-dehydro-6-deoxy-D-mannose; UDP-apiose; Chitobiose; CDP-abequose; UDP-L-rhamnose; GDP-L-galactose; 1,4-beta-D-Xylan; Arabinan; N-Acetylmuramate; GDP-6-deoxy-D-talose; L-Fucose 1-phosphate; GDP-6-deoxy-D-mannose; N-Glycoloyl-neuraminate; CDP-3,6-dideoxy-D-glucose; CDP-3,6-dideoxy-D-mannose; CMP-N-glycoloylneuraminate; UDP-alpha-D-galactofuranose; beta-L-Arabinose 1-phosphate; 1-Phospho-alpha-D-galacturonate; UDP-4-dehydro-6-deoxy-D-glucose; N-Acetyl-D-mannosamine 6-phosphate; CDP-4-dehydro-3,6-dideoxy-D-glucose; N-Acetyl-alpha-D-glucosamine 1-phosphate; UDP-N-acetyl-2-amino-2-deoxy-D-glucuronate; UDP-2-acetamido-4-dehydro-2,6-dideoxyglucose; UDP-2-acetamido-4-amino-2,4,6-trideoxy-alpha-D-glucose; UDP-N-acetyl-3-(1-carboxyvinyl)-D-glucosamine; D-Glucuronate 1-phosphate; D-Glucosaminide; alpha-D-Glucosamine 1-phosphate; UDP-N-acetyl-D-mannosaminouronate; N-Acetylneuraminate 9-phosphate; D-Galactosamine 6-phosphate; UDP-6-sulfoquinovose; UDP-N-acetyl-D-galactosaminuronic acid; GDP-L-gulose; UDP-L-Ara4N; UDP-L-Ara4FN; UDP-L-Ara4O; Undecaprenyl phosphate alpha-L-Ara4FN; Undecaprenyl phosphate alpha-L-Ara4N; alpha-D-Arabinopyranose 1-phosphate; N-Acetylmuramic acid 6-phosphate; GDP-D-arabinopyranose; CDP-4-dehydro-3,6-dideoxy-D-glucose epimer; CDP-ascarylose; UDP-4-keto-rhamnose; N-Acetyl-alpha-D-galactosamine 1-phosphate; UDP-L-arabinofuranose; UDP-2,3-diacetamido-2,3-dideoxy-alpha-D-glucuronate; UDP-2,3-diacetamido-2,3-dideoxy-alpha-D-mannuronate; 1,6-Anhydro-N-acetyl-beta-muramate; UDP-2-acetamido-2,6-dideoxy-beta-L-arabino-hexos-4-ulose; UDP-4-amino-4,6-dideoxy-N-acetyl-beta-L-altrosamine; UDP-2,4-bis(acetamido)-2,4,6-trideoxy-beta-L-altropyranose; 2,4-Bis(acetamido)-2,4,6-trideoxy-beta-L-altropyranose; Pseudaminic acid; CMP-pseudaminic acid; UDP-N,N'-diacetylbacillosamine; UDP-2-acetamido-3-amino-2,3-dideoxy-alpha-D-glucuronate; UDP-2-acetamido-2-deoxy-alpha-D-ribo-hex-3-uluronate; N,N'-Diacetyllegionaminate; CMP-N,N'-diacetyllegionaminate; 2,4-Diacetamido-2,4,6-trideoxy-D-mannopyranose; GDP-4-amino-4,6-dideoxy-alpha-D-mannose; GDP-4-acetamido-4,6-dideoxy-alpha-D-mannose; 3-Deoxy-D-glycero-D-galacto-non-2-ulopyranosonate; N-Acetylmuramic acid alpha-1-phosphate; 3-Deoxy-D-glycero-D-galacto-non-2-ulopyranosonate 9-phosphate; CMP-3-deoxy-D-glycero-D-galacto-non-2-ulopyranosonate; alpha-D-Galactosamine 1-phosphate

Modules complete in this genome
  UDP-Glc biosynthesis, Glc => UDP-Glc (M00549)
  UDP-Gal biosynthesis, Gal => UDP-Gal (M00554)
  UDP-GlcNAc biosynthesis, eukaryotes, Fru-6P => UDP-GlcNAc (M00892)
  UDP-Galf biosynthesis, UDP-Glc => UDP-Galf (M01004)
  GDP-Man biosynthesis, Man => GDP-Man (M01015)
  GDP-Man biosynthesis, Fru-6P => GDP-Man (M01000)

Related pathways
  Glycolysis / Gluconeogenesis; Pentose and glucuronate interconversions; Fructose and mannose metabolism; Galactose metabolism; Ascorbate and aldarate metabolism; Starch and sucrose metabolism; N-Glycan biosynthesis
